# Novobiocin biosynthesis - Acetobacter oryzifermentans
KEGG pathway asv00401
Organism: Acetobacter oryzifermentans (Prokaryotes > Bacteria > Alphaproteobacteria > Acetobacter)
The steps and any description are KEGG's general ones. This genome's genes are matched to them by orthology.
Only part of this genome's gene assignments is listed here.
Class: Metabolism > Biosynthesis of other secondary metabolites

## Reactions
* L-Tyrosine <=> 3-(4-Hydroxyphenyl)pyruvate. L-Tyrosine + 2-Oxoglutarate <=> 3-(4-Hydroxyphenyl)pyruvate + L-Glutamate (R00734, EC 2.6.1.1, 2.6.1.9). Catalysed by aspartate aminotransferase: WG31_10180, WG31_10185; histidinol-phosphate aminotransferase: WG31_11580.
* Prephenate => 3-(4-Hydroxyphenyl)pyruvate. Prephenate + NAD+ <=> 3-(4-Hydroxyphenyl)pyruvate + CO2 + NADH + H+ (R01728, EC 1.3.1.12). Catalysed by cyclohexadieny/prephenate dehydrogenase: WG31_01050.
